MapMan bin: Protein homeostasis > ubiquitin-proteasome system > ubiquitin-fold protein conjugation > UFM conjugation > UFM-ligase E3 protein
Species: Brachypodium distachyon
Database: MapMan bin assignment (PLAZA 5.0)
Identifier: 19.2.2.6.4
Parent bin: Protein homeostasis > ubiquitin-proteasome system > ubiquitin-fold protein conjugation > UFM conjugation

Genes assigned to this bin (1):
- LOC100824688 (E3 UFM1-protein ligase 1 homolog)
